A KEGG organism pathway
Organism: Cordyceps militaris (Eukaryotes > Fungi > Ascomycetes > Sordariomycetes)
Genes are placed on KEGG's reference pathway by orthology. The organism may not use every step.

Reaction sequence 1
(1) Sulfate <=> Adenylyl sulfate. ATP + Sulfate <=> Diphosphate + Adenylyl sulfate (R00529, EC 2.7.7.4). Catalysed by sulfate adenylyltransferase: CCM_06434.
(2) Adenylyl sulfate => 3'-Phosphoadenylyl sulfate. ATP + Adenylyl sulfate <=> ADP + 3'-Phosphoadenylyl sulfate (R00509, EC 2.7.1.25). Catalysed by adenylylsulfate kinase: CCM_06642.
(3) 3'-Phosphoadenylyl sulfate => Sulfite. Thioredoxin + 3'-Phosphoadenylyl sulfate <=> Thioredoxin disulfide + Sulfite + Adenosine 3',5'-bisphosphate (R02021, EC 1.8.4.8). Catalysed by phosphoadenosine phosphosulfate reductase: CCM_00956.
(4) Sulfite <=> Hydrogen sulfide. Hydrogen sulfide + 3 NADP+ + 3 H2O <=> Sulfite + 3 NADPH + 3 H+ (R00858, EC 1.8.1.2). Catalysed by sulfite reductase (NADPH) flavoprotein alpha-component: CCM_04512; sulfite reductase (NADPH) hemoprotein beta-component: CCM_00446.

Further reactions
  O-Acetyl-L-serine + Hydrogen sulfide => L-Cysteine. O-Acetyl-L-serine + Hydrogen sulfide <=> L-Cysteine + Acetate (R00897, EC 2.5.1.47). Catalysed by cysteine synthase: CCM_01476, CCM_05473; O-acetylhomoserine/O-acetylserine sulfhydrylase: CCM_03055, CCM_08891.
  Sulfate <=> Adenylyl sulfate. ADP + Sulfate <=> Orthophosphate + Adenylyl sulfate (R00530, EC 2.7.7.5). Catalysed by sulfate adenylyltransferase (ADP) / ATP adenylyltransferase: CCM_02754.
  3'-Phosphoadenylyl sulfate => Adenylyl sulfate. 3'-Phosphoadenylyl sulfate + H2O <=> Adenylyl sulfate + Orthophosphate (R00508, EC 3.1.3.7). Catalysed by 3'(2'), 5'-bisphosphate nucleotidase: CCM_04056, CCM_03264, CCM_02127.
  Sulfite => Sulfate. Sulfite + Oxygen + H2O <=> Sulfate + Hydrogen peroxide (R00533, EC 1.8.3.1). Catalysed by sulfite oxidase: CCM_06046.
  O-Succinyl-L-homoserine + Hydrogen sulfide => Succinate + L-Homocysteine. O-Succinyl-L-homoserine + Hydrogen sulfide <=> L-Homocysteine + Succinate (R01288, EC 2.5.1.48). Catalysed by cystathionine gamma-synthase: CCM_01210, CCM_08893.
  Hydrogen sulfide => S-Sulfanylglutathione. Hydrogen sulfide + Glutathione + Quinone <=> S-Sulfanylglutathione + Hydroquinone (R11929, EC 1.8.5.8). Catalysed by eukaryotic sulfide quinone oxidoreductase: CCM_03171, CCM_04152.
  Thiosulfate => Sulfite. Thiosulfate + Cyanide ion <=> Sulfite + Thiocyanate (R01931, EC 2.8.1.1). Catalysed by thiosulfate/3-mercaptopyruvate sulfurtransferase: CCM_04151, CCM_05523.
  L-Homoserine => O-Succinyl-L-homoserine. Succinyl-CoA + L-Homoserine <=> CoA + O-Succinyl-L-homoserine (R01777, EC 2.3.1.46). Catalysed by homoserine O-acetyltransferase/O-succinyltransferase: CCM_09306.

The pathway described above: Sulfur metabolism - Cordyceps militaris
KEGG pathway cmt00920
Class: Metabolism > Energy metabolism

Modules complete in this genome
  Assimilatory sulfate reduction, sulfate => H2S (M00176)
